Pathway: Aminobenzoate degradation - Halapricum desulfuricans
KEGG pathway hds00627
Organism: Halapricum desulfuricans (Prokaryotes > Archaea > Methanobacteriota > Halapricum)
Derived from the reference map by orthology, which does not show that the pathway is active here.
Class: Metabolism > Xenobiotics biodegradation and metabolism

Reactions
* Benzoyl phosphate => Benzoate. Benzoyl phosphate + H2O <=> Benzoate + Orthophosphate (R01421, EC 3.6.1.7). Catalysed by acylphosphatase: acyP (HSR122_2335).
* Phenol => 4-Hydroxybenzoate. 4-Hydroxybenzoate <=> Phenol + CO2 (R01238, EC 4.1.1.61). Catalysed by flavin prenyltransferase: ubiX (HSR122_0649).
